EMBL GEMs Mariniradius saccharolyticus AK6: Cell Envelope Biosynthesis
Organism: Mariniradius saccharolyticus AK6
107 reactions and 29 genes.
The model file names no subsystems; reactions are grouped by the subsystem or pathway that their identifiers have in BiGG, VMH, KEGG or MetaCyc, so a group may be only a fragment of its pathway.

- Acetoacetyl-ACP + H+ + Nicotinamide adenine dinucleotide phosphate - reduced <=> (3R)-3-Hydroxyacyl-[acyl-carrier protein] + Nicotinamide adenine dinucleotide phosphate in the cytosol. 3-oxoacyl-[acyl-carrier-protein] reductase (n-C4:0) (EC 1.1.1.100), encoded by WP_008624058.1 or WP_008626833.1 or WP_008630348.1 or WP_008631809.1 or WP_040481645.1.
- (3R)-3-Hydroxyacyl-[acyl-carrier protein] => But-2-enoyl-[acyl-carrier protein] + H2O in the cytosol. 3-hydroxyacyl-[acyl-carrier-protein] dehydratase (n-C4:0) (EC 4.2.1.58), no gene assigned.
- But-2-enoyl-[acyl-carrier protein] + H+ + Nicotinamide adenine dinucleotide - reduced => Butyryl-ACP (n-C4:0ACP) + Nicotinamide adenine dinucleotide in the cytosol. Enoyl-[acyl-carrier-protein] reductase (NADH) (n-C4:0) (EC 2.3.1.-), encoded by WP_008624359.1.
- Butyryl-ACP (n-C4:0ACP) + H+ + Malonyl-[acyl-carrier protein] => 3-Oxohexanoyl-[acyl-carrier protein] + Acyl carrier protein + CO2 in the cytosol. 3-oxoacyl-[acyl-carrier-protein] synthase (n-C6:0) (EC 2.3.1.86), encoded by WP_008623392.1 or WP_008629502.1.
- 3-Oxohexanoyl-[acyl-carrier protein] + H+ + Nicotinamide adenine dinucleotide phosphate - reduced <=> (R)-3-Hydroxyhexanoyl-[acyl-carrier protein] + Nicotinamide adenine dinucleotide phosphate in the cytosol. 3-oxoacyl-[acyl-carrier-protein] reductase (n-C6:0) (EC 2.3.1.86), encoded by WP_008624058.1 or WP_008626833.1 or WP_008630348.1 or WP_008631809.1 or WP_040481645.1.
- (R)-3-Hydroxyhexanoyl-[acyl-carrier protein] => H2O + Trans-Hex-2-enoyl-[acyl-carrier protein] in the cytosol. 3-hydroxyacyl-[acyl-carrier-protein] dehydratase (n-C6:0) (EC 4.2.1.59), no gene assigned.
- H+ + Nicotinamide adenine dinucleotide - reduced + Trans-Hex-2-enoyl-[acyl-carrier protein] => Hexanoyl-ACP (n-C6:0ACP) + Nicotinamide adenine dinucleotide in the cytosol. Enoyl-[acyl-carrier-protein] reductase (NADH) (n-C6:0) (EC 2.3.1.-), encoded by WP_008624359.1.
- H+ + Hexanoyl-ACP (n-C6:0ACP) + Malonyl-[acyl-carrier protein] => 3-Oxooctanoyl-[acyl-carrier protein] + Acyl carrier protein + CO2 in the cytosol. 3-oxoacyl-[acyl-carrier-protein] synthase (n-C8:0) (EC 2.3.1.86), encoded by WP_008623392.1 or WP_008629502.1.
- 3-Oxooctanoyl-[acyl-carrier protein] + H+ + Nicotinamide adenine dinucleotide phosphate - reduced <=> (R)-3-Hydroxyoctanoyl-[acyl-carrier protein] + Nicotinamide adenine dinucleotide phosphate in the cytosol. 3-oxoacyl-[acyl-carrier-protein] reductase (n-C8:0) (EC 2.3.1.86), encoded by WP_008624058.1 or WP_008626833.1 or WP_008630348.1 or WP_008631809.1 or WP_040481645.1.
- (R)-3-Hydroxyoctanoyl-[acyl-carrier protein] => H2O + Trans-Oct-2-enoyl-[acyl-carrier protein] in the cytosol. 3-hydroxyacyl-[acyl-carrier-protein] dehydratase (n-C8:0) (EC 4.2.1.59), no gene assigned.
- H+ + Nicotinamide adenine dinucleotide - reduced + Trans-Oct-2-enoyl-[acyl-carrier protein] => Nicotinamide adenine dinucleotide + Octanoyl-ACP (n-C8:0ACP) in the cytosol. Enoyl-[acyl-carrier-protein] reductase (NADH) (n-C8:0) (EC 2.3.1.-), encoded by WP_008624359.1.
- H+ + Malonyl-[acyl-carrier protein] + Octanoyl-ACP (n-C8:0ACP) => 3-Oxodecanoyl-[acyl-carrier protein] + Acyl carrier protein + CO2 in the cytosol. 3-oxoacyl-[acyl-carrier-protein] synthase (n-C10:0) (EC 2.3.1.86), encoded by WP_008623392.1 or WP_008629502.1.
- 3-Oxodecanoyl-[acyl-carrier protein] + H+ + Nicotinamide adenine dinucleotide phosphate - reduced <=> (R)-3-Hydroxydecanoyl-[acyl-carrier protein] + Nicotinamide adenine dinucleotide phosphate in the cytosol. 3-oxoacyl-[acyl-carrier-protein] reductase (n-C10:0) (EC 2.3.1.86), encoded by WP_008624058.1 or WP_008626833.1 or WP_008630348.1 or WP_008631809.1 or WP_040481645.1.
- (R)-3-Hydroxydecanoyl-[acyl-carrier protein] => H2O + Trans-Dec-2-enoyl-[acyl-carrier protein] in the cytosol. 3-hydroxyacyl-[acyl-carrier-protein] dehydratase (n-C10:0) (EC 4.2.1.59), no gene assigned.
- H+ + Nicotinamide adenine dinucleotide - reduced + Trans-Dec-2-enoyl-[acyl-carrier protein] => Decanoyl-ACP (n-C10:0ACP) + Nicotinamide adenine dinucleotide in the cytosol. Enoyl-[acyl-carrier-protein] reductase (NADH) (n-C10:0) (EC 2.3.1.-), encoded by WP_008624359.1.
- Decanoyl-ACP (n-C10:0ACP) + H+ + Malonyl-[acyl-carrier protein] => 3-Oxododecanoyl-[acyl-carrier protein] + Acyl carrier protein + CO2 in the cytosol. 3-oxoacyl-[acyl-carrier-protein] synthase (n-C12:0) (EC 2.3.1.86), encoded by WP_008623392.1 or WP_008629502.1.
- 3-Oxododecanoyl-[acyl-carrier protein] + H+ + Nicotinamide adenine dinucleotide phosphate - reduced <=> (R)-3-Hydroxydodecanoyl-[acyl-carrier protein] + Nicotinamide adenine dinucleotide phosphate in the cytosol. 3-oxoacyl-[acyl-carrier-protein] reductase (n-C12:0) (EC 2.3.1.86), encoded by WP_008624058.1 or WP_008626833.1 or WP_008630348.1 or WP_008631809.1 or WP_040481645.1.
- (R)-3-Hydroxydodecanoyl-[acyl-carrier protein] => H2O + Trans-Dodec-2-enoyl-[acyl-carrier protein] in the cytosol. 3-hydroxyacyl-[acyl-carrier-protein] dehydratase (n-C12:0) (EC 4.2.1.59), no gene assigned.
- H+ + Nicotinamide adenine dinucleotide - reduced + Trans-Dodec-2-enoyl-[acyl-carrier protein] => Dodecanoyl-ACP (n-C12:0ACP) + Nicotinamide adenine dinucleotide in the cytosol. Enoyl-[acyl-carrier-protein] reductase (NADH) (n-C12:0) (EC 2.3.1.-), encoded by WP_008624359.1.
- Dodecanoyl-ACP (n-C12:0ACP) + H+ + Malonyl-[acyl-carrier protein] => 3-Oxotetradecanoyl-[acyl-carrier protein] + Acyl carrier protein + CO2 in the cytosol. 3-oxoacyl-[acyl-carrier-protein] synthase (n-C14:0) (EC 2.3.1.86), encoded by WP_008623392.1 or WP_008629502.1.
- 3-Oxotetradecanoyl-[acyl-carrier protein] + H+ + Nicotinamide adenine dinucleotide phosphate - reduced <=> (R)-3-Hydroxytetradecanoyl-[acyl-carrier protein] + Nicotinamide adenine dinucleotide phosphate in the cytosol. 3-oxoacyl-[acyl-carrier-protein] reductase (n-C14:0) (EC 2.3.1.86), encoded by WP_008624058.1 or WP_008626833.1 or WP_008630348.1 or WP_008631809.1 or WP_040481645.1.
- (R)-3-Hydroxytetradecanoyl-[acyl-carrier protein] => H2O + Trans-Tetradec-2-enoyl-[acyl-carrier protein] in the cytosol. 3-hydroxyacyl-[acyl-carrier-protein] dehydratase (n-C14:0) (EC 4.2.1.59), no gene assigned.
- H+ + Nicotinamide adenine dinucleotide - reduced + Trans-Tetradec-2-enoyl-[acyl-carrier protein] => Myristoyl-ACP (n-C14:0ACP) + Nicotinamide adenine dinucleotide in the cytosol. Enoyl-[acyl-carrier-protein] reductase (NADH) (n-C14:0) (EC 2.3.1.-), encoded by WP_008624359.1.
- H+ + Malonyl-[acyl-carrier protein] + Myristoyl-ACP (n-C14:0ACP) => 3-Oxohexadecanoyl-[acyl-carrier protein] + Acyl carrier protein + CO2 in the cytosol. 3-oxoacyl-[acyl-carrier-protein] synthase (n-C16:0) (EC 2.3.1.86), encoded by WP_008623392.1 or WP_008629502.1.
- 3-Oxohexadecanoyl-[acyl-carrier protein] + H+ + Nicotinamide adenine dinucleotide phosphate - reduced <=> R-3-hydroxypalmitoyl-[acyl-carrier protein] + Nicotinamide adenine dinucleotide phosphate in the cytosol. 3-oxoacyl-[acyl-carrier-protein] reductase (n-C16:0) (EC 2.3.1.86), encoded by WP_008624058.1 or WP_008626833.1 or WP_008630348.1 or WP_008631809.1 or WP_040481645.1.
- R-3-hydroxypalmitoyl-[acyl-carrier protein] => H2O + Trans-Hexadec-2-enoyl-[acyl-carrier protein] in the cytosol. 3-hydroxyacyl-[acyl-carrier-protein] dehydratase (n-C16:0) (EC 4.2.1.59), no gene assigned.
- H+ + Nicotinamide adenine dinucleotide - reduced + Trans-Hexadec-2-enoyl-[acyl-carrier protein] => Nicotinamide adenine dinucleotide + Palmitoyl-ACP (n-C16:0ACP) in the cytosol. Enoyl-[acyl-carrier-protein] reductase (NADH) (n-C16:0) (EC 1.3.1.9), encoded by WP_008624359.1.
- H+ + Malonyl-[acyl-carrier protein] + Palmitoyl-ACP (n-C16:0ACP) => 3-Oxooctadecanoyl-[acyl-carrier protein] + Acyl carrier protein + CO2 in the cytosol. 3-oxoacyl-[acyl-carrier-protein] synthase (n-C18:0) (EC 2.3.1.41), encoded by WP_008623392.1 or WP_008629502.1.
- 3-Oxooctadecanoyl-[acyl-carrier protein] + H+ + Nicotinamide adenine dinucleotide phosphate - reduced <=> (R)-3-Hydroxyoctadecanoyl-[acyl-carrier protein] + Nicotinamide adenine dinucleotide phosphate in the cytosol. 3-oxoacyl-[acyl-carrier-protein] reductase (n-C18:0) (EC 1.1.1.100), encoded by WP_008624058.1 or WP_008626833.1 or WP_008630348.1 or WP_008631809.1 or WP_040481645.1.
- (R)-3-Hydroxyoctadecanoyl-[acyl-carrier protein] => H2O + Trans-octadec-2-enoyl-[acyl-carrier protein] in the cytosol. 3-hydroxyacyl-[acyl-carrier-protein] dehydratase (n-C18:0) (EC 4.2.1.61), no gene assigned.
- H+ + Nicotinamide adenine dinucleotide - reduced + Trans-octadec-2-enoyl-[acyl-carrier protein] => Nicotinamide adenine dinucleotide + Octadecanoyl-ACP (n-C18:0ACP) in the cytosol. Enoyl-[acyl-carrier-protein] reductase (NADH) (n-C18:0) (EC 1.3.1.9), encoded by WP_008624359.1.
- H+ + Nicotinamide adenine dinucleotide phosphate - reduced + Trans-octadec-2-enoyl-[acyl-carrier protein] => Nicotinamide adenine dinucleotide phosphate + Octadecanoyl-ACP (n-C18:0ACP) in the cytosol. Enoyl-[acyl-carrier-protein] reductase (NADPH) (n-C18:0) (EC 1.3.1.10), encoded by WP_008624359.1.
- Acyl carrier protein + ATP + Tetradecanoate (n-C14:0) => AMP + Myristoyl-ACP (n-C14:0ACP) + Diphosphate in the cytosol. Acyl-[acyl-carrier-protein] synthetase (n-C14:0) (EC 6.2.1.20), no gene assigned.
- H2O + Myristoyl-ACP (n-C14:0ACP) => Acyl carrier protein + H+ + Tetradecanoate (n-C14:0) in the cytosol. Fatty-acyl-ACP hydrolase (EC 3.1.2.14), encoded by WP_008627081.1.
- Acyl carrier protein + ATP + Tetradecenoate (n-C14:1) => AMP + Diphosphate + Cis-tetradec-7-enoyl-[acyl-carrier protein] (n-C14:1) in the cytosol. Acyl-[acyl-carrier-protein] synthetase  (n-C14:1) (EC 6.2.1.20), no gene assigned.
- H+ + Malonyl-[acyl-carrier protein] + Cis-tetradec-7-enoyl-[acyl-carrier protein] (n-C14:1) => 3-oxo-cis-palm-9-eoyl-[acyl-carrier protein] + Acyl carrier protein + CO2 in the cytosol. 3-oxoacyl-[acyl-carrier-protein] synthase (n-C16:1) (EC 2.3.1.41), encoded by WP_008623392.1 or WP_008629502.1.
- 3-oxo-cis-palm-9-eoyl-[acyl-carrier protein] + H+ + Nicotinamide adenine dinucleotide phosphate - reduced => (R)-3-hydroxy-cis-palm-9-eoyl-[acyl-carrier protein] + Nicotinamide adenine dinucleotide phosphate in the cytosol. 3-oxoacyl-[acyl-carrier-protein] reductase (n-C16:1) (EC 1.1.1.100), encoded by WP_008624058.1 or WP_008626833.1 or WP_008630348.1 or WP_008631809.1 or WP_040481645.1.
- (R)-3-hydroxy-cis-palm-9-eoyl-[acyl-carrier protein] => H2O + Trans-3-cis-9-palmitoleoyl-[acyl-carrier protein] in the cytosol. 3-hydroxyacyl-[acyl-carrier-protein] dehydratase (n-C16:1) (EC 4.2.1.61), no gene assigned.
- H+ + Nicotinamide adenine dinucleotide - reduced + Trans-3-cis-9-palmitoleoyl-[acyl-carrier protein] => Cis-hexadec-9-enoyl-[acyl-carrier protein] (n-C16:1) + Nicotinamide adenine dinucleotide in the cytosol. Enoyl-[acyl-carrier-protein] reductase (NADH) (n-C16:1) (EC 1.3.1.9), encoded by WP_008624359.1.
- H+ + Cis-hexadec-9-enoyl-[acyl-carrier protein] (n-C16:1) + Malonyl-[acyl-carrier protein] => 3-oxo-cis-vacc-11-enoyl-[acyl-carrier protein] + Acyl carrier protein + CO2 in the cytosol. 3-oxoacyl-[acyl-carrier-protein] synthase (n-C18:1) (EC 2.3.1.179), encoded by WP_008623392.1 or WP_008629502.1.
- 3-oxo-cis-vacc-11-enoyl-[acyl-carrier protein] + H+ + Nicotinamide adenine dinucleotide phosphate - reduced => (R)-3-hydroxy-cis-vacc-11-enoyl-[acyl-carrier protein] + Nicotinamide adenine dinucleotide phosphate in the cytosol. 3-oxoacyl-[acyl-carrier-protein] reductase (n-C18:1) (EC 1.1.1.100), encoded by WP_008624058.1 or WP_008626833.1 or WP_008630348.1 or WP_008631809.1 or WP_040481645.1.
- (R)-3-hydroxy-cis-vacc-11-enoyl-[acyl-carrier protein] => H2O + Trans-3-cis-11-vacceoyl-[acyl-carrier protein] in the cytosol. 3-hydroxyacyl-[acyl-carrier-protein] dehydratase (n-C18:1) (EC 4.2.1.61), no gene assigned.
- H+ + Nicotinamide adenine dinucleotide - reduced + Trans-3-cis-11-vacceoyl-[acyl-carrier protein] => Nicotinamide adenine dinucleotide + Cis-octadec-11-enoyl-[acyl-carrier protein] (n-C18:1) in the cytosol. Enoyl-[acyl-carrier-protein] reductase (NADH) (n-C18:1) (EC 1.3.1.9), encoded by WP_008624359.1.
- H+ + Nicotinamide adenine dinucleotide phosphate - reduced + Trans-3-cis-11-vacceoyl-[acyl-carrier protein] => Nicotinamide adenine dinucleotide phosphate + Cis-octadec-11-enoyl-[acyl-carrier protein] (n-C18:1) in the cytosol. Enoyl-[acyl-carrier-protein] reductase (NADPH) (n-C18:1) (EC 1.3.1.10), encoded by WP_008624359.1.
- Acyl carrier protein + ATP + Hexadecanoate (n-C16:0) => AMP + Palmitoyl-ACP (n-C16:0ACP) + Diphosphate in the cytosol. Acyl-[acyl-carrier-protein] synthetase  (n-C16:0) (EC 6.2.1.20), no gene assigned.
- H2O + Palmitoyl-ACP (n-C16:0ACP) => Acyl carrier protein + H+ + Hexadecanoate (n-C16:0) in the cytosol. Fatty-acyl-ACP hydrolase (EC 3.1.2.14), encoded by WP_008627081.1.
- Acyl carrier protein + ATP + Hexadecenoate (n-C16:1) => AMP + Cis-hexadec-9-enoyl-[acyl-carrier protein] (n-C16:1) + Diphosphate in the cytosol. Acyl-[acyl-carrier-protein] synthetase  (n-C16:1), no gene assigned.
- H2O + Cis-hexadec-9-enoyl-[acyl-carrier protein] (n-C16:1) => Acyl carrier protein + H+ + Hexadecenoate (n-C16:1) in the cytosol. Fatty-acyl-ACP hydrolase (EC 3.1.2.14), encoded by WP_008627081.1.
- Acyl carrier protein + ATP + Octadecanoate (n-C18:0) => AMP + Octadecanoyl-ACP (n-C18:0ACP) + Diphosphate in the cytosol. Acyl-[acyl-carrier-protein] synthetase  (n-C18:0) (EC 6.2.1.20), no gene assigned.
- Acyl carrier protein + ATP + Dodecanoate (n-C12:0) => AMP + Dodecanoyl-ACP (n-C12:0ACP) + Diphosphate in the cytosol. Acyl-[acyl-carrier-protein] synthetase  (n-C12:0) (EC 6.2.1.), no gene assigned.
- Acyl carrier protein + ATP + Decanoate (n-C10:0) => AMP + Decanoyl-ACP (n-C10:0ACP) + Diphosphate in the cytosol. Acyl-[acyl-carrier-protein] synthetase  (n-C10:0) (EC 6.2.1.20), no gene assigned.
- Acyl carrier protein + ATP + Octanoate (n-C8:0) => AMP + Octanoyl-ACP (n-C8:0ACP) + Diphosphate in the cytosol. Acyl-[acyl-carrier-protein] synthetase  (n-C8:0) (EC 6.2.1.), no gene assigned.
- H2O + Octanoyl-ACP (n-C8:0ACP) => Acyl carrier protein + H+ + Octanoate (n-C8:0) in the cytosol. Fatty-acyl-ACP hydrolase (EC 3.1.2.21), encoded by WP_008627081.1.
- H+ + Nicotinamide adenine dinucleotide phosphate - reduced + Trans-3-cis-9-palmitoleoyl-[acyl-carrier protein] => Cis-hexadec-9-enoyl-[acyl-carrier protein] (n-C16:1) + Nicotinamide adenine dinucleotide phosphate in the cytosol. Enoyl-[acyl-carrier-protein] reductase (NADPH) (n-C16:1) (EC 1.3.1.10), encoded by WP_008624359.1.
- H2O + Cis-tetradec-7-enoyl-[acyl-carrier protein] (n-C14:1) => Acyl carrier protein + H+ + Tetradecenoate (n-C14:1) in the cytosol. Fatty-acyl-ACP hydrolase (EC 3.1.2.14), encoded by WP_008627081.1.
- H+ + Nicotinamide adenine dinucleotide phosphate - reduced + Trans-Hexadec-2-enoyl-[acyl-carrier protein] => Nicotinamide adenine dinucleotide phosphate + Palmitoyl-ACP (n-C16:0ACP) in the cytosol. Enoyl-[acyl-carrier-protein] reductase (NADPH) (n-C16:0) (EC 1.3.1.10), encoded by WP_008624359.1.
- H+ + Nicotinamide adenine dinucleotide phosphate - reduced + Trans-Tetradec-2-enoyl-[acyl-carrier protein] => Myristoyl-ACP (n-C14:0ACP) + Nicotinamide adenine dinucleotide phosphate in the cytosol. Enoyl-[acyl-carrier-protein] reductase (NADPH) (n-C14:0) (EC 2.3.1.86), encoded by WP_008624359.1.
- H+ + Nicotinamide adenine dinucleotide phosphate - reduced + Trans-Dodec-2-enoyl-[acyl-carrier protein] => Dodecanoyl-ACP (n-C12:0ACP) + Nicotinamide adenine dinucleotide phosphate in the cytosol. Enoyl-[acyl-carrier-protein] reductase (NADPH) (n-C12:0) (EC 2.3.1.86), encoded by WP_008624359.1.
- H+ + Nicotinamide adenine dinucleotide phosphate - reduced + Trans-Dec-2-enoyl-[acyl-carrier protein] => Decanoyl-ACP (n-C10:0ACP) + Nicotinamide adenine dinucleotide phosphate in the cytosol. Enoyl-[acyl-carrier-protein] reductase (NADPH) (n-C10:0) (EC 2.3.1.86), encoded by WP_008624359.1.
- Trans-Dec-2-enoyl-[acyl-carrier protein] <=> Cis-dec-3-enoyl-[acyl-carrier protein] (n-C10:1) in the cytosol. Trans-2-decenoyl-ACP isomerase, no gene assigned.
- Cis-dec-3-enoyl-[acyl-carrier protein] (n-C10:1) + H+ + Malonyl-[acyl-carrier protein] => 3-oxo-cis-dodec-5-enoyl-[acyl-carrier protein] + Acyl carrier protein + CO2 in the cytosol. 3-oxoacyl-[acyl-carrier-protein] synthase (n-C12:1) (EC 2.3.1.41), encoded by WP_008623392.1 or WP_008629502.1.
- 3-oxo-cis-dodec-5-enoyl-[acyl-carrier protein] + H+ + Nicotinamide adenine dinucleotide phosphate - reduced => (R)-3-hydroxy-cis-dodec-5-enoyl-[acyl-carrier protein] + Nicotinamide adenine dinucleotide phosphate in the cytosol. 3-oxoacyl-[acyl-carrier-protein] reductase (n-C12:1) (EC 1.1.1.100), encoded by WP_008624058.1 or WP_008626833.1 or WP_008630348.1 or WP_008631809.1 or WP_040481645.1.
- (R)-3-hydroxy-cis-dodec-5-enoyl-[acyl-carrier protein] => H2O + Trans-3-cis-5-dodecenoyl-[acyl-carrier protein] in the cytosol. 3-hydroxyacyl-[acyl-carrier-protein] dehydratase (n-C12:1) (EC 4.2.1.61), no gene assigned.
- H+ + Nicotinamide adenine dinucleotide - reduced + Trans-3-cis-5-dodecenoyl-[acyl-carrier protein] => Cis-dodec-5-enoyl-[acyl-carrier protein] (n-C12:1) + Nicotinamide adenine dinucleotide in the cytosol. Enoyl-[acyl-carrier-protein] reductase (NADH) (n-C12:1) (EC 1.3.1.9), encoded by WP_008624359.1.
- Cis-dodec-5-enoyl-[acyl-carrier protein] (n-C12:1) + H+ + Malonyl-[acyl-carrier protein] => 3-oxo-cis-myristol-7-eoyl-[acyl-carrier protein] + Acyl carrier protein + CO2 in the cytosol. 3-oxoacyl-[acyl-carrier-protein] synthase (n-C14:1) (EC 2.3.1.41), encoded by WP_008623392.1 or WP_008629502.1.
- 3-oxo-cis-myristol-7-eoyl-[acyl-carrier protein] + H+ + Nicotinamide adenine dinucleotide phosphate - reduced => (R)-3-hydroxy-cis-myristol-7-eoyl-[acyl-carrier protein] + Nicotinamide adenine dinucleotide phosphate in the cytosol. 3-oxoacyl-[acyl-carrier-protein] reductase (n-C14:1) (EC 1.1.1.100), encoded by WP_008624058.1 or WP_008626833.1 or WP_008630348.1 or WP_008631809.1 or WP_040481645.1.
- (R)-3-hydroxy-cis-myristol-7-eoyl-[acyl-carrier protein] => H2O + Trans-3-cis-7-myristoleoyl-[acyl-carrier protein] in the cytosol. 3-hydroxyacyl-[acyl-carrier-protein] dehydratase (n-C14:1) (EC 4.2.1.61), no gene assigned.
- H+ + Nicotinamide adenine dinucleotide - reduced + Trans-3-cis-7-myristoleoyl-[acyl-carrier protein] => Nicotinamide adenine dinucleotide + Cis-tetradec-7-enoyl-[acyl-carrier protein] (n-C14:1) in the cytosol. Enoyl-[acyl-carrier-protein] reductase (NADH) (n-C14:1) (EC 1.3.1.9), encoded by WP_008624359.1.
- H+ + Nicotinamide adenine dinucleotide phosphate - reduced + Trans-3-cis-7-myristoleoyl-[acyl-carrier protein] => Nicotinamide adenine dinucleotide phosphate + Cis-tetradec-7-enoyl-[acyl-carrier protein] (n-C14:1) in the cytosol. Enoyl-[acyl-carrier-protein] reductase (NADPH) (n-C14:1) (EC 1.3.1.10), encoded by WP_008624359.1.
- H+ + Nicotinamide adenine dinucleotide phosphate - reduced + Trans-3-cis-5-dodecenoyl-[acyl-carrier protein] => Cis-dodec-5-enoyl-[acyl-carrier protein] (n-C12:1) + Nicotinamide adenine dinucleotide phosphate in the cytosol. Enoyl-[acyl-carrier-protein] reductase (NADPH) (n-C12:1) (EC 1.3.1.10), encoded by WP_008624359.1.
- H+ + Nicotinamide adenine dinucleotide phosphate - reduced + Trans-Oct-2-enoyl-[acyl-carrier protein] => Nicotinamide adenine dinucleotide phosphate + Octanoyl-ACP (n-C8:0ACP) in the cytosol. Enoyl-[acyl-carrier-protein] reductase (NADPH) (n-C8:0) (EC 2.3.1.86), encoded by WP_008624359.1.
- H+ + Nicotinamide adenine dinucleotide phosphate - reduced + Trans-Hex-2-enoyl-[acyl-carrier protein] => Hexanoyl-ACP (n-C6:0ACP) + Nicotinamide adenine dinucleotide phosphate in the cytosol. Enoyl-[acyl-carrier-protein] reductase (NADPH) (n-C6:0) (EC 2.3.1.86), encoded by WP_008624359.1.
- But-2-enoyl-[acyl-carrier protein] + H+ + Nicotinamide adenine dinucleotide phosphate - reduced => Butyryl-ACP (n-C4:0ACP) + Nicotinamide adenine dinucleotide phosphate in the cytosol. Enoyl-[acyl-carrier-protein] reductase (NADPH) (n-C4:0) (EC 2.3.1.86), encoded by WP_008624359.1.
- 2 D-Alanine + ATP <=> ADP + D-Alanyl-D-alanine + H+ + Phosphate in the cytosol. D-alanine-D-alanine ligase (reversible) (EC 6.3.2.4), encoded by WP_040479131.1.
- D-Alanyl-D-alanine + ATP + UDP-N-acetylmuramoyl-L-alanyl-D-gamma-glutamyl-meso-2,6-diaminopimelate => ADP + H+ + Phosphate + UDP-N-acetylmuramoyl-L-alanyl-D-glutamyl-meso-2,6-diaminopimeloyl-D-alanyl-D-alanine in the cytosol. UDP-N-acetylmuramoyl-L-alanyl-D-glutamyl-meso-2,6-diaminopimeloyl-D-alanyl-D-alanine synthetase (EC 6.3.2.10), encoded by WP_008623992.1.
- Undecaprenyl phosphate + UDP-N-acetylmuramoyl-L-alanyl-D-glutamyl-meso-2,6-diaminopimeloyl-D-alanyl-D-alanine => Undecaprenyl-diphospho-N-acetylmuramoyl-L-alanyl-D-glutamyl-meso-2,6-diaminopimeloyl-D-alanyl-D-alanine + UMP in the cytosol. Phospho-N-acetylmuramoyl-pentapeptide-transferase (meso-2,6-diaminopimelate) (EC 2.7.8.13), encoded by WP_008631267.1.
- UDP-N-acetyl-D-glucosamine + Undecaprenyl-diphospho-N-acetylmuramoyl-L-alanyl-D-glutamyl-meso-2,6-diaminopimeloyl-D-alanyl-D-alanine => H+ + Undecaprenyl-diphospho-N-acetylmuramoyl-(N-acetylglucosamine)-L-ala-D-glu-meso-2,6-diaminopimeloyl-D-ala-D-ala + UDP in the cytosol. UDP-N-acetylglucosamine-N-acetylmuramyl-(pentapeptide)pyrophosphoryl-undecaprenol N-acetylglucosamine transferase (EC 2.4.1.227), encoded by WP_040481451.1.
- ATP [cytosol] + Coenzyme A [cytosol] + Decanoate (n-C10:0) [periplasm] + H+ [periplasm] => AMP [cytosol] + Decanoyl-CoA (n-C10:0CoA) [cytosol] + H+ [cytosol] + Diphosphate [cytosol]. Fatty-acid-CoA ligase (decanoate transport via vectoral Co-A coupling), encoded by WP_008630495.1.
- Decanoyl-CoA (n-C10:0CoA) + H2O => Coenzyme A + Decanoate (n-C10:0) + H+ in the cytosol. Fatty-acid-CoA thioesterase (decanoate) (EC 3.1.2.2), no gene assigned.
- ATP [cytosol] + Coenzyme A [cytosol] + Dodecanoate (n-C12:0) [periplasm] + H+ [periplasm] => AMP [cytosol] + Dodecanoyl-CoA (n-C12:0CoA) [cytosol] + H+ [cytosol] + Diphosphate [cytosol]. Fatty-acid-CoA ligase (dodecanoate transport via vectoral Co-A coupling), encoded by WP_008630495.1.
- ATP [cytosol] + Coenzyme A [cytosol] + H+ [periplasm] + Tetradecanoate (n-C14:0) [periplasm] => AMP [cytosol] + H+ [cytosol] + Diphosphate [cytosol] + Tetradecanoyl-CoA (n-C14:0CoA) [cytosol]. Fatty-acid-CoA ligase (tetradecanoate transport via vectoral Co-A coupling), encoded by WP_008630495.1.
- H2O + Tetradecanoyl-CoA (n-C14:0CoA) => Coenzyme A + H+ + Tetradecanoate (n-C14:0) in the cytosol. Fatty-acid-CoA thioesterase (tetradecanoate) (EC 3.1.2.2), encoded by WP_008625995.1.
- ATP [cytosol] + Coenzyme A [cytosol] + H+ [periplasm] + Tetradecenoate (n-C14:1) [periplasm] => AMP [cytosol] + H+ [cytosol] + Diphosphate [cytosol] + Tetradecenoyl-CoA (n-C14:1CoA) [cytosol]. Fatty-acid-CoA ligase (tetradecenoate transport via vectoral Co-A coupling), encoded by WP_008630495.1.
- ATP [cytosol] + Coenzyme A [cytosol] + H+ [periplasm] + Hexadecanoate (n-C16:0) [periplasm] => AMP [cytosol] + H+ [cytosol] + Palmitoyl-CoA (n-C16:0CoA) [cytosol] + Diphosphate [cytosol]. Fatty-acid-CoA ligase (hexadecanoate transport via vectoral Co-A coupling), encoded by WP_008630495.1.
- H2O + Palmitoyl-CoA (n-C16:0CoA) => Coenzyme A + H+ + Hexadecanoate (n-C16:0) in the cytosol. Fatty-acid-CoA thioesterase (hexadecanoate) (EC 3.1.2.22), encoded by WP_008625995.1.
- ATP [cytosol] + Coenzyme A [cytosol] + H+ [periplasm] + Hexadecenoate (n-C16:1) [periplasm] => AMP [cytosol] + H+ [cytosol] + Hexadecenoyl-CoA (n-C16:1CoA) [cytosol] + Diphosphate [cytosol]. Fatty-acid-CoA ligase (hexadecenoate transport via vectoral Co-A coupling), encoded by WP_008630495.1.
- H2O + Hexadecenoyl-CoA (n-C16:1CoA) => Coenzyme A + H+ + Hexadecenoate (n-C16:1) in the cytosol. Fatty-acid-CoA thioesterase (hexadecenoate), encoded by WP_008625995.1.
- ATP [cytosol] + Coenzyme A [cytosol] + H+ [periplasm] + Octadecanoate (n-C18:0) [periplasm] => AMP [cytosol] + H+ [cytosol] + Diphosphate [cytosol] + Stearoyl-CoA (n-C18:0CoA) [cytosol]. Fatty-acid-CoA ligase (octadecanoate transport via vectoral Co-A coupling), encoded by WP_008630495.1.
- H2O + Stearoyl-CoA (n-C18:0CoA) => Coenzyme A + H+ + Octadecanoate (n-C18:0) in the cytosol. Fatty-acid-CoA thioesterase (octadecanoate) (EC 3.1.2.2), no gene assigned.
- ATP [cytosol] + Coenzyme A [cytosol] + H+ [periplasm] + Octadecenoate (n-C18:1) [periplasm] => AMP [cytosol] + H+ [cytosol] + Octadecenoyl-CoA (n-C18:1CoA) [cytosol] + Diphosphate [cytosol]. Fatty-acid-CoA ligase (octadecenoate transport via vectoral Co-A coupling), encoded by WP_008630495.1.
- ATP [cytosol] + Coenzyme A [cytosol] + H+ [periplasm] + Hexanoate (n-C6:0) [periplasm] => AMP [cytosol] + H+ [cytosol] + Hexanoyl-CoA (n-C6:0CoA) [cytosol] + Diphosphate [cytosol]. Fatty-acid-CoA ligase (hexanoate transport via vectoral Co-A coupling), encoded by WP_008630495.1.
- ATP [cytosol] + Coenzyme A [cytosol] + H+ [periplasm] + Octanoate (n-C8:0) [periplasm] => AMP [cytosol] + H+ [cytosol] + Octanoyl-CoA (n-C8:0CoA) [cytosol] + Diphosphate [cytosol]. Fatty-acid-CoA ligase (octanoate transport via vectoral Co-A coupling), encoded by WP_008630495.1.
- Acetyl-CoA + D-Glucosamine 1-phosphate => N-Acetyl-D-glucosamine 1-phosphate + Coenzyme A + H+ in the cytosol. Glucosamine-1-phosphate N-acetyltransferase (EC 2.3.1.157), encoded by WP_008631560.1.
- N-Acetyl-D-glucosamine 1-phosphate + H+ + UTP => Diphosphate + UDP-N-acetyl-D-glucosamine in the cytosol. UDP-N-acetylglucosamine diphosphorylase (EC 2.7.7.23), encoded by WP_008631560.1.
- Phosphoenolpyruvate + UDP-N-acetyl-D-glucosamine => Phosphate + UDP-N-acetyl-3-O-(1-carboxyvinyl)-D-glucosamine in the cytosol. UDP-N-acetylglucosamine 1-carboxyvinyltransferase (EC 2.5.1.7), encoded by WP_008627740.1.
- H+ + Nicotinamide adenine dinucleotide phosphate - reduced + UDP-N-acetyl-3-O-(1-carboxyvinyl)-D-glucosamine => Nicotinamide adenine dinucleotide phosphate + UDP-N-acetylmuramate in the cytosol. UDP-N-acetylenolpyruvoylglucosamine reductase (EC 1.3.1.98), encoded by WP_008626886.1.
- L-Alanine + ATP + UDP-N-acetylmuramate => ADP + H+ + Phosphate + UDP-N-acetylmuramoyl-L-alanine in the cytosol. UDP-N-acetylmuramoyl-L-alanine synthetase (EC 6.3.2.8), encoded by WP_008631272.1.
- ATP + D-Glutamate + UDP-N-acetylmuramoyl-L-alanine => ADP + H+ + Phosphate + UDP-N-acetylmuramoyl-L-alanyl-D-glutamate in the cytosol. UDP-N-acetylmuramoyl-L-alanyl-D-glutamate synthetase (EC 6.3.2.9), encoded by WP_008631268.1.
- Meso-2,6-Diaminoheptanedioate + ATP + UDP-N-acetylmuramoyl-L-alanyl-D-glutamate => ADP + H+ + Phosphate + UDP-N-acetylmuramoyl-L-alanyl-D-gamma-glutamyl-meso-2,6-diaminopimelate in the cytosol. UDP-N-acetylmuramoyl-L-alanyl-D-glutamyl-meso-2,6-diaminopimelate synthetase (EC 6.3.2.13), encoded by WP_008631266.1.
- D-Fructose 6-phosphate + L-Glutamine => D-Glucosamine 6-phosphate + L-Glutamate in the cytosol. Glutamine-fructose-6-phosphate transaminase (EC 2.6.1.16), encoded by WP_008626220.1 or WP_040480967.1.
- D-Glucosamine 1-phosphate <=> D-Glucosamine 6-phosphate in the cytosol. Phosphoglucosamine mutase (EC 5.4.2.10), no gene assigned.
- H2O + 1D-myo-Inositol 1-phosphate => Myo-Inositol + Phosphate in the cytosol. Myo-inositol 1-phosphatase (EC 3.1.3.25), encoded by WP_008625054.1.
- DTDP-4-dehydro-6-deoxy-L-mannose + H+ + Nicotinamide adenine dinucleotide phosphate - reduced => DTDP-L-rhamnose + Nicotinamide adenine dinucleotide phosphate in the cytosol. DTDP-4-dehydrorhamnose reductase (EC 1.1.1.133), encoded by WP_008631551.1.
- H2O + Undecaprenyl diphosphate => H+ + Phosphate + Undecaprenyl phosphate in the cytosol. Undecaprenyl-diphosphatase, encoded by WP_008623665.1.
- H2O + 2 Nicotinamide adenine dinucleotide + UDPglucose => 3 H+ + 2 Nicotinamide adenine dinucleotide - reduced + UDP-D-glucuronate in the cytosol. UDPglucose 6-dehydrogenase (EC 1.1.1.22), encoded by WP_008628750.1.
- GDP-D-mannose + H2O => GMP + 2 H+ + D-Mannose 1-phosphate in the cytosol. GDP-mannose phyrophosphatase (EC 3.6.1.21), no gene assigned.
- GDP + H+ + D-Mannose 1-phosphate => GDP-D-mannose + Phosphate in the cytosol. Mannose-1-phosphate guanylyltransferase (GDP) (EC 2.7.7.22), encoded by WP_008630242.1 or WP_008630319.1.